Organism: Triticum urartu
Source: PlantRegMap
Method: promoter scan with the factor's binding motif, no further support

Genes with the motif in their promoter (459):
TRIUR3_16962, TRIUR3_03025, TRIUR3_27962, TRIUR3_34218, TRIUR3_29820, TRIUR3_07449, TRIUR3_07734, TRIUR3_17073, TRIUR3_20856, TRIUR3_24765, TRIUR3_29452, TRIUR3_07122, TRIUR3_28124, TRIUR3_08886, TRIUR3_07695, TRIUR3_06512, TRIUR3_07801, TRIUR3_26506, TRIUR3_14692, TRIUR3_17853, TRIUR3_32293, EPlTURG00000000869, TRIUR3_22120, TRIUR3_07479, TRIUR3_22272,
TRIUR3_13350, TRIUR3_22093, TRIUR3_04098, TRIUR3_12976, TRIUR3_14148, TRIUR3_04137, TRIUR3_07458, TRIUR3_16763, TRIUR3_18302, TRIUR3_11456, TRIUR3_14936, TRIUR3_14286, TRIUR3_15052, TRIUR3_24437, TRIUR3_32895, TRIUR3_10773, TRIUR3_11967, TRIUR3_02231, TRIUR3_35315, TRIUR3_17328, TRIUR3_12046, TRIUR3_21120, TRIUR3_17379, TRIUR3_30449, TRIUR3_06307,
TRIUR3_21153, TRIUR3_04109, TRIUR3_15939, TRIUR3_23379, TRIUR3_01628, TRIUR3_33637, TRIUR3_06733, TRIUR3_22583, TRIUR3_08190, TRIUR3_24826, TRIUR3_34388, TRIUR3_10303, TRIUR3_19380, TRIUR3_08912, TRIUR3_06273, TRIUR3_13138, TRIUR3_19088, TRIUR3_17003, TRIUR3_05063, TRIUR3_33032, TRIUR3_05918, TRIUR3_34769, TRIUR3_33370, TRIUR3_06685, TRIUR3_14034,
TRIUR3_08032, TRIUR3_33425, TRIUR3_13436, TRIUR3_24778, TRIUR3_18085, TRIUR3_24972, TRIUR3_06075, TRIUR3_14055, TRIUR3_29293, TRIUR3_31725, TRIUR3_35435, TRIUR3_33766, TRIUR3_32406, TRIUR3_20403, TRIUR3_10531, TRIUR3_28345, TRIUR3_10069, TRIUR3_31196, TRIUR3_33233, TRIUR3_26890, TRIUR3_07328, TRIUR3_04473, TRIUR3_00497, TRIUR3_14565, TRIUR3_03554,
TRIUR3_26263, TRIUR3_22952, TRIUR3_19678, TRIUR3_29495, TRIUR3_24957, TRIUR3_16525, TRIUR3_17924, TRIUR3_07155, TRIUR3_34247, TRIUR3_14052, TRIUR3_11822, TRIUR3_09041, TRIUR3_32470, TRIUR3_27552, TRIUR3_12713, TRIUR3_29641, TRIUR3_09004, TRIUR3_04644, TRIUR3_03223, TRIUR3_03109, TRIUR3_01617, TRIUR3_08939, TRIUR3_00980, TRIUR3_14190, TRIUR3_31748,
TRIUR3_20205, TRIUR3_32326, TRIUR3_33067, TRIUR3_19791, TRIUR3_26717, TRIUR3_12995, TRIUR3_25978, TRIUR3_05316, TRIUR3_23586, TRIUR3_04320, TRIUR3_34047, TRIUR3_22913, TRIUR3_08279, TRIUR3_30843, TRIUR3_10509, TRIUR3_07643, TRIUR3_13583, TRIUR3_22061, TRIUR3_08016, TRIUR3_03335, TRIUR3_28709, TRIUR3_02239, TRIUR3_15777, TRIUR3_26093, TRIUR3_23688,
TRIUR3_28181, TRIUR3_34435, TRIUR3_26092, TRIUR3_05467, TRIUR3_20432, TRIUR3_19532, TRIUR3_29699, TRIUR3_09790, TRIUR3_12325, TRIUR3_07108, TRIUR3_22800, TRIUR3_35084, TRIUR3_06607, TRIUR3_29877, TRIUR3_03645, TRIUR3_09057, TRIUR3_22196, TRIUR3_01376, TRIUR3_00257, TRIUR3_02035, TRIUR3_10637, TRIUR3_28635, TRIUR3_02051, TRIUR3_24725, TRIUR3_01608,
TRIUR3_03288, TRIUR3_06485, TRIUR3_28951, TRIUR3_28668, TRIUR3_01851, TRIUR3_19058, TRIUR3_21490, TRIUR3_07034, TRIUR3_04135, TRIUR3_19486, TRIUR3_24941, TRIUR3_35412, TRIUR3_10708, TRIUR3_21423, TRIUR3_03348, TRIUR3_19030, TRIUR3_18795, TRIUR3_07931, TRIUR3_32874, TRIUR3_32746, TRIUR3_29821, TRIUR3_14492, TRIUR3_31186, TRIUR3_27368, TRIUR3_03159,
TRIUR3_18396, TRIUR3_17967, TRIUR3_22817, TRIUR3_21967, TRIUR3_05716, TRIUR3_02886, TRIUR3_31842, TRIUR3_34836, TRIUR3_00412, TRIUR3_13426, TRIUR3_07586, EPlTURG00000001888, TRIUR3_19239, EPlTURG00000000956, TRIUR3_05388, TRIUR3_28422, TRIUR3_34673, TRIUR3_15559, TRIUR3_34295, TRIUR3_23718, TRIUR3_10734, TRIUR3_08796, TRIUR3_07655, TRIUR3_33179, TRIUR3_24174,
TRIUR3_06958, TRIUR3_34261, TRIUR3_01917, TRIUR3_24383, TRIUR3_17453, TRIUR3_30348, TRIUR3_29412, TRIUR3_13199, TRIUR3_26055, TRIUR3_14937, TRIUR3_21569, TRIUR3_08590, TRIUR3_02552, TRIUR3_07798, TRIUR3_32915, TRIUR3_30488, TRIUR3_17736, TRIUR3_21445, TRIUR3_31134, TRIUR3_05199, TRIUR3_35192, TRIUR3_19802, TRIUR3_15515, TRIUR3_01177, TRIUR3_26941,
TRIUR3_31481, TRIUR3_25857, TRIUR3_22378, TRIUR3_08546, TRIUR3_15421, TRIUR3_19241, TRIUR3_22030, TRIUR3_21542, TRIUR3_08456, TRIUR3_28916, TRIUR3_27810, TRIUR3_28697, TRIUR3_32882, TRIUR3_19559, TRIUR3_00684, TRIUR3_10832, TRIUR3_23100, TRIUR3_05357, TRIUR3_13227, TRIUR3_03160, TRIUR3_08467, TRIUR3_33374, TRIUR3_08517, TRIUR3_14603, TRIUR3_15310,
TRIUR3_26657, TRIUR3_25655, TRIUR3_08007, TRIUR3_14556, TRIUR3_19810, TRIUR3_06960, TRIUR3_34405, TRIUR3_34256, TRIUR3_05534, TRIUR3_08341, TRIUR3_01466, TRIUR3_02781, TRIUR3_32881, TRIUR3_26695, TRIUR3_32494, TRIUR3_25840, TRIUR3_27163, TRIUR3_05441, TRIUR3_09677, TRIUR3_25643, TRIUR3_07831, TRIUR3_08168, TRIUR3_18615, TRIUR3_34818, TRIUR3_05699,
TRIUR3_27922, TRIUR3_17721, TRIUR3_09255, TRIUR3_17038, TRIUR3_06000, TRIUR3_25939, TRIUR3_32463, TRIUR3_35473, TRIUR3_34928, TRIUR3_34886, TRIUR3_04780, TRIUR3_10833, TRIUR3_04013, TRIUR3_03446, TRIUR3_23627, TRIUR3_16775, TRIUR3_15938, TRIUR3_07813, TRIUR3_14259, TRIUR3_09650, TRIUR3_13813, TRIUR3_17364, TRIUR3_07063, TRIUR3_33530, TRIUR3_17178,
TRIUR3_33593, TRIUR3_05763, TRIUR3_19144, TRIUR3_23666, TRIUR3_06895, TRIUR3_21860, TRIUR3_17825, TRIUR3_08791, TRIUR3_16558, TRIUR3_08498, TRIUR3_16341, TRIUR3_27554, TRIUR3_33533, TRIUR3_09324, TRIUR3_17249, TRIUR3_22132, TRIUR3_10470, TRIUR3_25863, TRIUR3_31576, TRIUR3_32006, TRIUR3_12420, TRIUR3_02762, TRIUR3_08415, TRIUR3_00997, TRIUR3_16984,
TRIUR3_17265, TRIUR3_35070, TRIUR3_27747, TRIUR3_19653, TRIUR3_24751, TRIUR3_22313, TRIUR3_17901, EPlTURG00000002641, TRIUR3_26973, TRIUR3_09841, TRIUR3_07979, TRIUR3_18063, TRIUR3_35245, TRIUR3_06896, TRIUR3_28580, TRIUR3_00655, TRIUR3_00522, TRIUR3_08565, TRIUR3_32812, TRIUR3_12553, TRIUR3_02909, TRIUR3_28460, TRIUR3_20213, TRIUR3_03194, TRIUR3_22199,
TRIUR3_21910, TRIUR3_22637, TRIUR3_01732, TRIUR3_11561, TRIUR3_30359, TRIUR3_17556, TRIUR3_24175, TRIUR3_25488, TRIUR3_25588, TRIUR3_28550, TRIUR3_08318, TRIUR3_31097, TRIUR3_02908, TRIUR3_26396, TRIUR3_15442, TRIUR3_31847, TRIUR3_32888, TRIUR3_22752, TRIUR3_29761, TRIUR3_08075, TRIUR3_29286, TRIUR3_17284, TRIUR3_01080, TRIUR3_34551, TRIUR3_13126,
TRIUR3_35322, TRIUR3_22793, TRIUR3_05331, TRIUR3_30041, TRIUR3_34503, TRIUR3_30000, TRIUR3_23442, TRIUR3_15358, TRIUR3_32438, TRIUR3_14748, TRIUR3_21578, TRIUR3_02451, TRIUR3_19302, TRIUR3_15586, TRIUR3_34901, TRIUR3_23685, TRIUR3_35403, TRIUR3_22351, TRIUR3_26049, TRIUR3_17925, TRIUR3_08161, TRIUR3_27215, TRIUR3_05867, TRIUR3_07656, TRIUR3_29228,
TRIUR3_18719, TRIUR3_34943, TRIUR3_34158, TRIUR3_26697, TRIUR3_01706, TRIUR3_30199, TRIUR3_10893, TRIUR3_34586, TRIUR3_33075, TRIUR3_09296, TRIUR3_09381, TRIUR3_14389, TRIUR3_23486, TRIUR3_10960, TRIUR3_31081, TRIUR3_04100, TRIUR3_18361, TRIUR3_17696, TRIUR3_24063, TRIUR3_29079, TRIUR3_27760, TRIUR3_11791, TRIUR3_08047, TRIUR3_15274, TRIUR3_18090,
TRIUR3_01270, TRIUR3_04518, TRIUR3_16798, TRIUR3_04371, TRIUR3_29678, TRIUR3_29896, TRIUR3_27712, TRIUR3_29392, TRIUR3_24913

Regulon: TRIUR3_23954 targets
